TNFRSF9
Organism: Bos taurus

Ligands in cell-cell communication lists:
- TNFSF9: listed by ConnectomeDB2025; inferred from the human pair; PMID 13130507, 8088337, 9045669